Glycosylphosphatidylinositol-anchor biosynthesis in Letharia lupina

Class: Glycolipid biosynthesis. Proteins placed by automatic annotation (unreviewed entries).

Other members. Genes: HO133_006265 (A0A8H6C6T2), HO133_001277 (A0A8H6CFC1), HO133_000931 (A0A8H6CGD9), HO133_000341 (A0A8H6CH78), HO133_000295 (A0A8H6CHA1), HO133_009421 (A0A8H6CNB6), HO133_008299 (A0A8H6CNS6), HO133_000183 (A0A8H6FCU2), HO133_010846 (A0A8H6FDP4), HO133_010228 (A0A8H6FEL7), HO133_008368 (A0A8H6FFT2), HO133_008518 (A0A8H6FFY0), HO133_008559 (A0A8H6FGL1), HO133_004618 (A0A8H6KZU6)
